Organism: Canis familiaris

Inferred computationally, by protein orthology, from the curated human pathway; names of forms and residue numbers follow that pathway's proteins.

Steps (the source gives no order):

(1) Na+/H+ exchanger transport (at late endosome membrane)
Equation: Na+ [cytosol] + H+ [late endosome lumen] => H+ [cytosol] + Na+ [late endosome lumen]
Enzyme or catalyst: SLC9A9 [late endosome membrane], sodium:proton antiporter activity
PMID: 15522866

(2) Na+/H+ exchanger transport (at early endosome membrane)
Equation: H+ [early endosome lumen] + Na+ [cytosol] => Na+ [early endosome lumen] + H+ [cytosol]
Enzyme or catalyst: SLC9A6,7 [early endosome membrane], sodium:proton antiporter activity
Where:
  SLC9A6,7 = any of SLC9A6, SLC9A7
PMID: 11940519, 15522866

(3) Na+/H+ exchanger transport (at cell membrane)
Equation: Na+ [extracellular region] + H+ [cytosol] => H+ [extracellular region] + Na+ [cytosol]
Enzyme or catalyst: SLC9A1-5 [plasma membrane], sodium:proton antiporter activity
Where:
  SLC9A1-5 = any of SLC9A1, SLC9A2, SLC9A3, SLC9A4, SLC9A5
PMID: 7631746, 2536298, 10444453, 9933641

(4) Na+/H+ exchanger transport (at trans-golgi membrane)
Equation: Na+ [cytosol] + H+ [Golgi lumen] => H+ [cytosol] + Na+ [Golgi lumen]
Enzyme or catalyst: SLC9A7/8 [Golgi membrane], sodium:proton antiporter activity
Where:
  SLC9A7/8 = any of SLC9A7, SLC9A8
PMID: 15522866, 11279194

Members (9): SLC9A1, SLC9A2, SLC9A3, SLC9A4, SLC9A5, SLC9A6, SLC9A7, SLC9A8, SLC9A9

Pathway: Sodium/Proton exchangers
Reactome R-CFA-425986; GO: sodium ion transmembrane transport (GO:0035725)

Part of: Metal ion SLC transporters

PMID: 15522866, 11279194, 12845533